EMBL GEMs Xylophilus ampelinus CCH5 B3: Cell Envelope Biosynthesis
Organism: Xylophilus ampelinus CCH5 B3
111 reactions and 48 genes.
The model file names no subsystems; reactions are grouped by the subsystem or pathway that their identifiers have in BiGG, VMH, KEGG or MetaCyc, so a group may be only a fragment of its pathway.

1. 3-oxoacyl-[acyl-carrier-protein] reductase (n-C4:0), EC 1.1.1.100
   Acetoacetyl-ACP + H+ + NADPH <-> (3R)-3-Hydroxyacyl-[acyl-carrier protein] + NADP+  (cytosol)
   Genes: WP_066113424.1 or WP_066113564.1 or WP_066116727.1 or WP_066117263.1 or WP_066117606.1

2. 3-hydroxyacyl-[acyl-carrier-protein] dehydratase (n-C4:0), EC 4.2.1.58
   (3R)-3-Hydroxyacyl-[acyl-carrier protein] -> But-2-enoyl-[acyl-carrier protein] + H2O  (cytosol)
   Genes: WP_066113253.1

3. Enoyl-[acyl-carrier-protein] reductase (NADH) (n-C4:0), EC 2.3.1.-
   But-2-enoyl-[acyl-carrier protein] + H+ + NADH -> Butyryl-ACP (n-C4:0ACP) + NAD+  (cytosol)
   Genes: WP_066115344.1 or WP_066116090.1 or WP_066121869.1

4. 3-oxoacyl-[acyl-carrier-protein] synthase (n-C6:0), EC 2.3.1.86
   Butyryl-ACP (n-C4:0ACP) + H+ + Malonyl-[acyl-carrier protein] -> 3-Oxohexanoyl-[acyl-carrier protein] + Acyl carrier protein + CO2  (cytosol)
   Genes: WP_066114091.1 or WP_066117602.1 or WP_066117611.1

5. 3-oxoacyl-[acyl-carrier-protein] reductase (n-C6:0), EC 2.3.1.86
   3-Oxohexanoyl-[acyl-carrier protein] + H+ + NADPH <-> (R)-3-Hydroxyhexanoyl-[acyl-carrier protein] + NADP+  (cytosol)
   Genes: WP_066113424.1 or WP_066113564.1 or WP_066116727.1 or WP_066117263.1 or WP_066117606.1

6. 3-hydroxyacyl-[acyl-carrier-protein] dehydratase (n-C6:0), EC 4.2.1.59
   (R)-3-Hydroxyhexanoyl-[acyl-carrier protein] -> H2O + Trans-Hex-2-enoyl-[acyl-carrier protein]  (cytosol)
   Genes: WP_066113253.1

7. Enoyl-[acyl-carrier-protein] reductase (NADH) (n-C6:0), EC 2.3.1.-
   H+ + NADH + Trans-Hex-2-enoyl-[acyl-carrier protein] -> Hexanoyl-ACP (n-C6:0ACP) + NAD+  (cytosol)
   Genes: WP_066115344.1 or WP_066116090.1 or WP_066121869.1

8. 3-oxoacyl-[acyl-carrier-protein] synthase (n-C8:0), EC 2.3.1.86
   H+ + Hexanoyl-ACP (n-C6:0ACP) + Malonyl-[acyl-carrier protein] -> 3-Oxooctanoyl-[acyl-carrier protein] + Acyl carrier protein + CO2  (cytosol)
   Genes: WP_066114091.1 or WP_066117602.1 or WP_066117611.1

9. 3-oxoacyl-[acyl-carrier-protein] reductase (n-C8:0), EC 2.3.1.86
   3-Oxooctanoyl-[acyl-carrier protein] + H+ + NADPH <-> (R)-3-Hydroxyoctanoyl-[acyl-carrier protein] + NADP+  (cytosol)
   Genes: WP_066113424.1 or WP_066113564.1 or WP_066116727.1 or WP_066117263.1 or WP_066117606.1

10. 3-hydroxyacyl-[acyl-carrier-protein] dehydratase (n-C8:0), EC 4.2.1.59
   (R)-3-Hydroxyoctanoyl-[acyl-carrier protein] -> H2O + Trans-Oct-2-enoyl-[acyl-carrier protein]  (cytosol)
   Genes: WP_066113253.1

11. Enoyl-[acyl-carrier-protein] reductase (NADH) (n-C8:0), EC 2.3.1.-
   H+ + NADH + Trans-Oct-2-enoyl-[acyl-carrier protein] -> NAD+ + Octanoyl-ACP (n-C8:0ACP)  (cytosol)
   Genes: WP_066115344.1 or WP_066116090.1 or WP_066121869.1

12. 3-oxoacyl-[acyl-carrier-protein] synthase (n-C10:0), EC 2.3.1.86
   H+ + Malonyl-[acyl-carrier protein] + Octanoyl-ACP (n-C8:0ACP) -> 3-Oxodecanoyl-[acyl-carrier protein] + Acyl carrier protein + CO2  (cytosol)
   Genes: WP_066114091.1 or WP_066117602.1 or WP_066117611.1

13. 3-oxoacyl-[acyl-carrier-protein] reductase (n-C10:0), EC 2.3.1.86
   3-Oxodecanoyl-[acyl-carrier protein] + H+ + NADPH <-> (R)-3-Hydroxydecanoyl-[acyl-carrier protein] + NADP+  (cytosol)
   Genes: WP_066113424.1 or WP_066113564.1 or WP_066116727.1 or WP_066117263.1 or WP_066117606.1

14. 3-hydroxyacyl-[acyl-carrier-protein] dehydratase (n-C10:0), EC 4.2.1.59
   (R)-3-Hydroxydecanoyl-[acyl-carrier protein] -> H2O + Trans-Dec-2-enoyl-[acyl-carrier protein]  (cytosol)
   Genes: WP_066113253.1

15. Enoyl-[acyl-carrier-protein] reductase (NADH) (n-C10:0), EC 2.3.1.-
   H+ + NADH + Trans-Dec-2-enoyl-[acyl-carrier protein] -> Decanoyl-ACP (n-C10:0ACP) + NAD+  (cytosol)
   Genes: WP_066115344.1 or WP_066116090.1 or WP_066121869.1

16. 3-oxoacyl-[acyl-carrier-protein] synthase (n-C12:0), EC 2.3.1.86
   Decanoyl-ACP (n-C10:0ACP) + H+ + Malonyl-[acyl-carrier protein] -> 3-Oxododecanoyl-[acyl-carrier protein] + Acyl carrier protein + CO2  (cytosol)
   Genes: WP_066114091.1 or WP_066117602.1 or WP_066117611.1

17. 3-oxoacyl-[acyl-carrier-protein] reductase (n-C12:0), EC 2.3.1.86
   3-Oxododecanoyl-[acyl-carrier protein] + H+ + NADPH <-> (R)-3-Hydroxydodecanoyl-[acyl-carrier protein] + NADP+  (cytosol)
   Genes: WP_066113424.1 or WP_066113564.1 or WP_066116727.1 or WP_066117263.1 or WP_066117606.1

18. 3-hydroxyacyl-[acyl-carrier-protein] dehydratase (n-C12:0), EC 4.2.1.59
   (R)-3-Hydroxydodecanoyl-[acyl-carrier protein] -> H2O + Trans-Dodec-2-enoyl-[acyl-carrier protein]  (cytosol)
   Genes: WP_066113253.1

19. Enoyl-[acyl-carrier-protein] reductase (NADH) (n-C12:0), EC 2.3.1.-
   H+ + NADH + Trans-Dodec-2-enoyl-[acyl-carrier protein] -> Dodecanoyl-ACP (n-C12:0ACP) + NAD+  (cytosol)
   Genes: WP_066115344.1 or WP_066116090.1 or WP_066121869.1

20. 3-oxoacyl-[acyl-carrier-protein] synthase (n-C14:0), EC 2.3.1.86
   Dodecanoyl-ACP (n-C12:0ACP) + H+ + Malonyl-[acyl-carrier protein] -> 3-Oxotetradecanoyl-[acyl-carrier protein] + Acyl carrier protein + CO2  (cytosol)
   Genes: WP_066114091.1 or WP_066117602.1 or WP_066117611.1

21. 3-oxoacyl-[acyl-carrier-protein] reductase (n-C14:0), EC 2.3.1.86
   3-Oxotetradecanoyl-[acyl-carrier protein] + H+ + NADPH <-> (R)-3-Hydroxytetradecanoyl-[acyl-carrier protein] + NADP+  (cytosol)
   Genes: WP_066113424.1 or WP_066113564.1 or WP_066116727.1 or WP_066117263.1 or WP_066117606.1

22. 3-hydroxyacyl-[acyl-carrier-protein] dehydratase (n-C14:0), EC 4.2.1.59
   (R)-3-Hydroxytetradecanoyl-[acyl-carrier protein] -> H2O + Trans-Tetradec-2-enoyl-[acyl-carrier protein]  (cytosol)
   Genes: WP_066113253.1

23. Enoyl-[acyl-carrier-protein] reductase (NADH) (n-C14:0), EC 2.3.1.-
   H+ + NADH + Trans-Tetradec-2-enoyl-[acyl-carrier protein] -> Myristoyl-ACP (n-C14:0ACP) + NAD+  (cytosol)
   Genes: WP_066115344.1 or WP_066116090.1 or WP_066121869.1

24. 3-oxoacyl-[acyl-carrier-protein] synthase (n-C16:0), EC 2.3.1.86
   H+ + Malonyl-[acyl-carrier protein] + Myristoyl-ACP (n-C14:0ACP) -> 3-Oxohexadecanoyl-[acyl-carrier protein] + Acyl carrier protein + CO2  (cytosol)
   Genes: WP_066114091.1 or WP_066117602.1 or WP_066117611.1

25. 3-oxoacyl-[acyl-carrier-protein] reductase (n-C16:0), EC 2.3.1.86
   3-Oxohexadecanoyl-[acyl-carrier protein] + H+ + NADPH <-> R-3-hydroxypalmitoyl-[acyl-carrier protein] + NADP+  (cytosol)
   Genes: WP_066113424.1 or WP_066113564.1 or WP_066116727.1 or WP_066117263.1 or WP_066117606.1

26. 3-hydroxyacyl-[acyl-carrier-protein] dehydratase (n-C16:0), EC 4.2.1.59
   R-3-hydroxypalmitoyl-[acyl-carrier protein] -> H2O + Trans-Hexadec-2-enoyl-[acyl-carrier protein]  (cytosol)
   Genes: WP_066113253.1

27. Enoyl-[acyl-carrier-protein] reductase (NADH) (n-C16:0), EC 1.3.1.9
   H+ + NADH + Trans-Hexadec-2-enoyl-[acyl-carrier protein] -> NAD+ + Palmitoyl-ACP (n-C16:0ACP)  (cytosol)
   Genes: WP_066115344.1 or WP_066116090.1 or WP_066121869.1

28. 3-oxoacyl-[acyl-carrier-protein] synthase (n-C18:0), EC 2.3.1.41
   H+ + Malonyl-[acyl-carrier protein] + Palmitoyl-ACP (n-C16:0ACP) -> 3-Oxooctadecanoyl-[acyl-carrier protein] + Acyl carrier protein + CO2  (cytosol)
   Genes: WP_066114091.1 or WP_066117602.1 or WP_066117611.1

29. 3-oxoacyl-[acyl-carrier-protein] reductase (n-C18:0), EC 1.1.1.100
   3-Oxooctadecanoyl-[acyl-carrier protein] + H+ + NADPH <-> (R)-3-Hydroxyoctadecanoyl-[acyl-carrier protein] + NADP+  (cytosol)
   Genes: WP_066113424.1 or WP_066113564.1 or WP_066116727.1 or WP_066117263.1 or WP_066117606.1

30. 3-hydroxyacyl-[acyl-carrier-protein] dehydratase (n-C18:0), EC 4.2.1.61
   (R)-3-Hydroxyoctadecanoyl-[acyl-carrier protein] -> H2O + Trans-octadec-2-enoyl-[acyl-carrier protein]  (cytosol)
   Genes: WP_066113253.1

31. Enoyl-[acyl-carrier-protein] reductase (NADH) (n-C18:0), EC 1.3.1.9
   H+ + NADH + Trans-octadec-2-enoyl-[acyl-carrier protein] -> NAD+ + Octadecanoyl-ACP (n-C18:0ACP)  (cytosol)
   Genes: WP_066115344.1 or WP_066116090.1 or WP_066121869.1

32. Enoyl-[acyl-carrier-protein] reductase (NADPH) (n-C18:0), EC 1.3.1.10
   H+ + NADPH + Trans-octadec-2-enoyl-[acyl-carrier protein] -> NADP+ + Octadecanoyl-ACP (n-C18:0ACP)  (cytosol)
   Genes: WP_066116090.1 or WP_066121869.1

33. Acyl-[acyl-carrier-protein] synthetase (n-C14:0), EC 6.2.1.20
   Acyl carrier protein + ATP + Tetradecanoate (n-C14:0) -> AMP + Myristoyl-ACP (n-C14:0ACP) + Diphosphate  (cytosol)
   Genes: WP_066114683.1

34. Acyl-[acyl-carrier-protein] synthetase  (n-C14:1), EC 6.2.1.20
   Acyl carrier protein + ATP + Tetradecenoate (n-C14:1) -> AMP + Diphosphate + Cis-tetradec-7-enoyl-[acyl-carrier protein] (n-C14:1)  (cytosol)
   Genes: WP_066114683.1

35. 3-oxoacyl-[acyl-carrier-protein] synthase (n-C16:1), EC 2.3.1.41
   H+ + Malonyl-[acyl-carrier protein] + Cis-tetradec-7-enoyl-[acyl-carrier protein] (n-C14:1) -> 3-oxo-cis-palm-9-eoyl-[acyl-carrier protein] + Acyl carrier protein + CO2  (cytosol)
   Genes: WP_066114091.1 or WP_066117602.1 or WP_066117611.1

36. 3-oxoacyl-[acyl-carrier-protein] reductase (n-C16:1), EC 1.1.1.100
   3-oxo-cis-palm-9-eoyl-[acyl-carrier protein] + H+ + NADPH -> (R)-3-hydroxy-cis-palm-9-eoyl-[acyl-carrier protein] + NADP+  (cytosol)
   Genes: WP_066113424.1 or WP_066113564.1 or WP_066116727.1 or WP_066117263.1 or WP_066117606.1

37. 3-hydroxyacyl-[acyl-carrier-protein] dehydratase (n-C16:1), EC 4.2.1.61
   (R)-3-hydroxy-cis-palm-9-eoyl-[acyl-carrier protein] -> H2O + Trans-3-cis-9-palmitoleoyl-[acyl-carrier protein]  (cytosol)
   Genes: WP_066113253.1

38. Enoyl-[acyl-carrier-protein] reductase (NADH) (n-C16:1), EC 1.3.1.9
   H+ + NADH + Trans-3-cis-9-palmitoleoyl-[acyl-carrier protein] -> Cis-hexadec-9-enoyl-[acyl-carrier protein] (n-C16:1) + NAD+  (cytosol)
   Genes: WP_066115344.1 or WP_066116090.1 or WP_066121869.1

39. 3-oxoacyl-[acyl-carrier-protein] synthase (n-C18:1), EC 2.3.1.179
   H+ + Cis-hexadec-9-enoyl-[acyl-carrier protein] (n-C16:1) + Malonyl-[acyl-carrier protein] -> 3-oxo-cis-vacc-11-enoyl-[acyl-carrier protein] + Acyl carrier protein + CO2  (cytosol)
   Genes: WP_066114091.1 or WP_066117602.1 or WP_066117611.1

40. 3-oxoacyl-[acyl-carrier-protein] reductase (n-C18:1), EC 1.1.1.100
   3-oxo-cis-vacc-11-enoyl-[acyl-carrier protein] + H+ + NADPH -> (R)-3-hydroxy-cis-vacc-11-enoyl-[acyl-carrier protein] + NADP+  (cytosol)
   Genes: WP_066113424.1 or WP_066113564.1 or WP_066116727.1 or WP_066117263.1 or WP_066117606.1

41. 3-hydroxyacyl-[acyl-carrier-protein] dehydratase (n-C18:1), EC 4.2.1.61
   (R)-3-hydroxy-cis-vacc-11-enoyl-[acyl-carrier protein] -> H2O + Trans-3-cis-11-vacceoyl-[acyl-carrier protein]  (cytosol)
   Genes: WP_066113253.1

42. Enoyl-[acyl-carrier-protein] reductase (NADH) (n-C18:1), EC 1.3.1.9
   H+ + NADH + Trans-3-cis-11-vacceoyl-[acyl-carrier protein] -> NAD+ + Cis-octadec-11-enoyl-[acyl-carrier protein] (n-C18:1)  (cytosol)
   Genes: WP_066115344.1 or WP_066116090.1 or WP_066121869.1

43. Enoyl-[acyl-carrier-protein] reductase (NADPH) (n-C18:1), EC 1.3.1.10
   H+ + NADPH + Trans-3-cis-11-vacceoyl-[acyl-carrier protein] -> NADP+ + Cis-octadec-11-enoyl-[acyl-carrier protein] (n-C18:1)  (cytosol)
   Genes: WP_066116090.1 or WP_066121869.1

44. Acyl-[acyl-carrier-protein] synthetase  (n-C16:0), EC 6.2.1.20
   Acyl carrier protein + ATP + Hexadecanoate (n-C16:0) -> AMP + Palmitoyl-ACP (n-C16:0ACP) + Diphosphate  (cytosol)
   Genes: WP_066114683.1

45. Acyl-[acyl-carrier-protein] synthetase  (n-C16:1)
   Acyl carrier protein + ATP + Hexadecenoate (n-C16:1) -> AMP + Cis-hexadec-9-enoyl-[acyl-carrier protein] (n-C16:1) + Diphosphate  (cytosol)
   Genes: WP_066114683.1

46. Acyl-[acyl-carrier-protein] synthetase  (n-C18:1)
   Acyl carrier protein + ATP + Octadecenoate (n-C18:1) -> AMP + Cis-octadec-11-enoyl-[acyl-carrier protein] (n-C18:1) + Diphosphate  (cytosol)
   Genes: WP_066114683.1

47. Acyl-[acyl-carrier-protein] synthetase  (n-C18:0), EC 6.2.1.20
   Acyl carrier protein + ATP + Octadecanoate (n-C18:0) -> AMP + Octadecanoyl-ACP (n-C18:0ACP) + Diphosphate  (cytosol)
   Genes: WP_066114683.1

48. Acyl-[acyl-carrier-protein] synthetase  (n-C12:0), EC 6.2.1.
   Acyl carrier protein + ATP + Dodecanoate (n-C12:0) -> AMP + Dodecanoyl-ACP (n-C12:0ACP) + Diphosphate  (cytosol)
   Genes: WP_066114683.1

49. Acyl-[acyl-carrier-protein] synthetase  (n-C10:0), EC 6.2.1.20
   Acyl carrier protein + ATP + Decanoate (n-C10:0) -> AMP + Decanoyl-ACP (n-C10:0ACP) + Diphosphate  (cytosol)
   Genes: WP_066114683.1

50. Acyl-[acyl-carrier-protein] synthetase  (n-C8:0), EC 6.2.1.
   Acyl carrier protein + ATP + Octanoate (n-C8:0) -> AMP + Octanoyl-ACP (n-C8:0ACP) + Diphosphate  (cytosol)
   Genes: WP_066114683.1

51. Enoyl-[acyl-carrier-protein] reductase (NADPH) (n-C16:1), EC 1.3.1.10
   H+ + NADPH + Trans-3-cis-9-palmitoleoyl-[acyl-carrier protein] -> Cis-hexadec-9-enoyl-[acyl-carrier protein] (n-C16:1) + NADP+  (cytosol)
   Genes: WP_066116090.1 or WP_066121869.1

52. Enoyl-[acyl-carrier-protein] reductase (NADPH) (n-C16:0), EC 1.3.1.10
   H+ + NADPH + Trans-Hexadec-2-enoyl-[acyl-carrier protein] -> NADP+ + Palmitoyl-ACP (n-C16:0ACP)  (cytosol)
   Genes: WP_066116090.1 or WP_066121869.1

53. Enoyl-[acyl-carrier-protein] reductase (NADPH) (n-C14:0), EC 2.3.1.86
   H+ + NADPH + Trans-Tetradec-2-enoyl-[acyl-carrier protein] -> Myristoyl-ACP (n-C14:0ACP) + NADP+  (cytosol)
   Genes: WP_066116090.1 or WP_066121869.1

54. Enoyl-[acyl-carrier-protein] reductase (NADPH) (n-C12:0), EC 2.3.1.86
   H+ + NADPH + Trans-Dodec-2-enoyl-[acyl-carrier protein] -> Dodecanoyl-ACP (n-C12:0ACP) + NADP+  (cytosol)
   Genes: WP_066116090.1 or WP_066121869.1

55. Enoyl-[acyl-carrier-protein] reductase (NADPH) (n-C10:0), EC 2.3.1.86
   H+ + NADPH + Trans-Dec-2-enoyl-[acyl-carrier protein] -> Decanoyl-ACP (n-C10:0ACP) + NADP+  (cytosol)
   Genes: WP_066116090.1 or WP_066121869.1

56. Trans-2-decenoyl-ACP isomerase
   Trans-Dec-2-enoyl-[acyl-carrier protein] <-> Cis-dec-3-enoyl-[acyl-carrier protein] (n-C10:1)  (cytosol)

57. 3-oxoacyl-[acyl-carrier-protein] synthase (n-C12:1), EC 2.3.1.41
   Cis-dec-3-enoyl-[acyl-carrier protein] (n-C10:1) + H+ + Malonyl-[acyl-carrier protein] -> 3-oxo-cis-dodec-5-enoyl-[acyl-carrier protein] + Acyl carrier protein + CO2  (cytosol)
   Genes: WP_066114091.1 or WP_066117602.1 or WP_066117611.1

58. 3-oxoacyl-[acyl-carrier-protein] reductase (n-C12:1), EC 1.1.1.100
   3-oxo-cis-dodec-5-enoyl-[acyl-carrier protein] + H+ + NADPH -> (R)-3-hydroxy-cis-dodec-5-enoyl-[acyl-carrier protein] + NADP+  (cytosol)
   Genes: WP_066113424.1 or WP_066113564.1 or WP_066116727.1 or WP_066117263.1 or WP_066117606.1

59. 3-hydroxyacyl-[acyl-carrier-protein] dehydratase (n-C12:1), EC 4.2.1.61
   (R)-3-hydroxy-cis-dodec-5-enoyl-[acyl-carrier protein] -> H2O + Trans-3-cis-5-dodecenoyl-[acyl-carrier protein]  (cytosol)
   Genes: WP_066113253.1

60. Enoyl-[acyl-carrier-protein] reductase (NADH) (n-C12:1), EC 1.3.1.9
   H+ + NADH + Trans-3-cis-5-dodecenoyl-[acyl-carrier protein] -> Cis-dodec-5-enoyl-[acyl-carrier protein] (n-C12:1) + NAD+  (cytosol)
   Genes: WP_066115344.1 or WP_066116090.1 or WP_066121869.1

61. 3-oxoacyl-[acyl-carrier-protein] synthase (n-C14:1), EC 2.3.1.41
   Cis-dodec-5-enoyl-[acyl-carrier protein] (n-C12:1) + H+ + Malonyl-[acyl-carrier protein] -> 3-oxo-cis-myristol-7-eoyl-[acyl-carrier protein] + Acyl carrier protein + CO2  (cytosol)
   Genes: WP_066114091.1 or WP_066117602.1 or WP_066117611.1

62. 3-oxoacyl-[acyl-carrier-protein] reductase (n-C14:1), EC 1.1.1.100
   3-oxo-cis-myristol-7-eoyl-[acyl-carrier protein] + H+ + NADPH -> (R)-3-hydroxy-cis-myristol-7-eoyl-[acyl-carrier protein] + NADP+  (cytosol)
   Genes: WP_066113424.1 or WP_066113564.1 or WP_066116727.1 or WP_066117263.1 or WP_066117606.1

63. 3-hydroxyacyl-[acyl-carrier-protein] dehydratase (n-C14:1), EC 4.2.1.61
   (R)-3-hydroxy-cis-myristol-7-eoyl-[acyl-carrier protein] -> H2O + Trans-3-cis-7-myristoleoyl-[acyl-carrier protein]  (cytosol)
   Genes: WP_066113253.1

64. Enoyl-[acyl-carrier-protein] reductase (NADH) (n-C14:1), EC 1.3.1.9
   H+ + NADH + Trans-3-cis-7-myristoleoyl-[acyl-carrier protein] -> NAD+ + Cis-tetradec-7-enoyl-[acyl-carrier protein] (n-C14:1)  (cytosol)
   Genes: WP_066115344.1 or WP_066116090.1 or WP_066121869.1

65. Enoyl-[acyl-carrier-protein] reductase (NADPH) (n-C14:1), EC 1.3.1.10
   H+ + NADPH + Trans-3-cis-7-myristoleoyl-[acyl-carrier protein] -> NADP+ + Cis-tetradec-7-enoyl-[acyl-carrier protein] (n-C14:1)  (cytosol)
   Genes: WP_066116090.1 or WP_066121869.1

66. Enoyl-[acyl-carrier-protein] reductase (NADPH) (n-C12:1), EC 1.3.1.10
   H+ + NADPH + Trans-3-cis-5-dodecenoyl-[acyl-carrier protein] -> Cis-dodec-5-enoyl-[acyl-carrier protein] (n-C12:1) + NADP+  (cytosol)
   Genes: WP_066116090.1 or WP_066121869.1

67. Enoyl-[acyl-carrier-protein] reductase (NADPH) (n-C8:0), EC 2.3.1.86
   H+ + NADPH + Trans-Oct-2-enoyl-[acyl-carrier protein] -> NADP+ + Octanoyl-ACP (n-C8:0ACP)  (cytosol)
   Genes: WP_066116090.1 or WP_066121869.1

68. Enoyl-[acyl-carrier-protein] reductase (NADPH) (n-C6:0), EC 2.3.1.86
   H+ + NADPH + Trans-Hex-2-enoyl-[acyl-carrier protein] -> Hexanoyl-ACP (n-C6:0ACP) + NADP+  (cytosol)
   Genes: WP_066116090.1 or WP_066121869.1

69. Enoyl-[acyl-carrier-protein] reductase (NADPH) (n-C4:0), EC 2.3.1.86
   But-2-enoyl-[acyl-carrier protein] + H+ + NADPH -> Butyryl-ACP (n-C4:0ACP) + NADP+  (cytosol)
   Genes: WP_066116090.1 or WP_066121869.1

70. D-alanine-D-alanine ligase (reversible), EC 6.3.2.4
   2 D-Alanine + ATP <-> ADP + D-Alanyl-D-alanine + H+ + Phosphate  (cytosol)
   Genes: WP_066119296.1

71. UDP-N-acetylmuramoyl-L-alanyl-D-glutamyl-meso-2,6-diaminopimeloyl-D-alanyl-D-alanine synthetase, EC 6.3.2.10
   D-Alanyl-D-alanine + ATP + UDP-N-acetylmuramoyl-L-alanyl-D-gamma-glutamyl-meso-2,6-diaminopimelate -> ADP + H+ + Phosphate + UDP-N-acetylmuramoyl-L-alanyl-D-glutamyl-meso-2,6-diaminopimeloyl-D-alanyl-D-alanine  (cytosol)
   Genes: WP_066119281.1

72. Phospho-N-acetylmuramoyl-pentapeptide-transferase (meso-2,6-diaminopimelate), EC 2.7.8.13
   Undecaprenyl phosphate + UDP-N-acetylmuramoyl-L-alanyl-D-glutamyl-meso-2,6-diaminopimeloyl-D-alanyl-D-alanine -> Undecaprenyl-diphospho-N-acetylmuramoyl-L-alanyl-D-glutamyl-meso-2,6-diaminopimeloyl-D-alanyl-D-alanine + UMP  (cytosol)
   Genes: WP_066119284.1

73. UDP-N-acetylglucosamine-N-acetylmuramyl-(pentapeptide)pyrophosphoryl-undecaprenol N-acetylglucosamine transferase, EC 2.4.1.227
   UDP-N-acetyl-D-glucosamine + Undecaprenyl-diphospho-N-acetylmuramoyl-L-alanyl-D-glutamyl-meso-2,6-diaminopimeloyl-D-alanyl-D-alanine -> H+ + Undecaprenyl-diphospho-N-acetylmuramoyl-(N-acetylglucosamine)-L-ala-D-glu-meso-2,6-diaminopimeloyl-D-ala-D-ala + UDP  (cytosol)
   Genes: WP_066119291.1 or WP_083955143.1

74. Ethanolamine ammonia-lyase, EC 4.3.1.7
   Ethanolamine -> Acetaldehyde + Ammonium  (cytosol)
   Genes: WP_066124007.1 and WP_066124010.1

75. Fatty-acid-CoA ligase (decanoate transport via vectoral Co-A coupling)
   ATP [cytosol] + CoA [cytosol] + Decanoate (n-C10:0) [periplasm] + H+ [periplasm] -> AMP [cytosol] + Decanoyl-CoA (n-C10:0CoA) [cytosol] + H+ [cytosol] + Diphosphate [cytosol]
   Genes: WP_066113530.1 or WP_066114846.1 or WP_066116721.1 or WP_066118646.1 or WP_066120831.1

76. Fatty-acid-CoA thioesterase (decanoate), EC 3.1.2.2
   Decanoyl-CoA (n-C10:0CoA) + H2O -> CoA + Decanoate (n-C10:0) + H+  (cytosol)
   Genes: WP_066121153.1

77. Fatty-acid-CoA ligase (dodecanoate transport via vectoral Co-A coupling)
   ATP [cytosol] + CoA [cytosol] + Dodecanoate (n-C12:0) [periplasm] + H+ [periplasm] -> AMP [cytosol] + Dodecanoyl-CoA (n-C12:0CoA) [cytosol] + H+ [cytosol] + Diphosphate [cytosol]
   Genes: WP_066113530.1 or WP_066114846.1 or WP_066116721.1 or WP_066118646.1 or WP_066120831.1

78. Fatty-acid-CoA thioesterase (dodecanoate), EC 3.1.2.2
   Dodecanoyl-CoA (n-C12:0CoA) + H2O -> CoA + Dodecanoate (n-C12:0) + H+  (cytosol)
   Genes: WP_066121153.1

79. Fatty-acid-CoA ligase (tetradecanoate transport via vectoral Co-A coupling)
   ATP [cytosol] + CoA [cytosol] + H+ [periplasm] + Tetradecanoate (n-C14:0) [periplasm] -> AMP [cytosol] + H+ [cytosol] + Diphosphate [cytosol] + Tetradecanoyl-CoA (n-C14:0CoA) [cytosol]
   Genes: WP_066113530.1 or WP_066114846.1 or WP_066116721.1 or WP_066118646.1 or WP_066120831.1

80. Fatty-acid-CoA thioesterase (tetradecanoate), EC 3.1.2.2
   H2O + Tetradecanoyl-CoA (n-C14:0CoA) -> CoA + H+ + Tetradecanoate (n-C14:0)  (cytosol)
   Genes: WP_066120937.1 or WP_066121153.1

81. Fatty-acid-CoA ligase (tetradecenoate transport via vectoral Co-A coupling)
   ATP [cytosol] + CoA [cytosol] + H+ [periplasm] + Tetradecenoate (n-C14:1) [periplasm] -> AMP [cytosol] + H+ [cytosol] + Diphosphate [cytosol] + Tetradecenoyl-CoA (n-C14:1CoA) [cytosol]
   Genes: WP_066113530.1 or WP_066114846.1 or WP_066116721.1 or WP_066118646.1 or WP_066120831.1

82. Fatty-acid-CoA thioesterase (tetradecenoate)
   H2O + Tetradecenoyl-CoA (n-C14:1CoA) -> CoA + H+ + Tetradecenoate (n-C14:1)  (cytosol)
   Genes: WP_066121153.1

83. Fatty-acid-CoA ligase (hexadecanoate transport via vectoral Co-A coupling)
   ATP [cytosol] + CoA [cytosol] + H+ [periplasm] + Hexadecanoate (n-C16:0) [periplasm] -> AMP [cytosol] + H+ [cytosol] + Palmitoyl-CoA (n-C16:0CoA) [cytosol] + Diphosphate [cytosol]
   Genes: WP_066113530.1 or WP_066114846.1 or WP_066116721.1 or WP_066118646.1 or WP_066120831.1

84. Fatty-acid-CoA thioesterase (hexadecanoate), EC 3.1.2.22
   H2O + Palmitoyl-CoA (n-C16:0CoA) -> CoA + H+ + Hexadecanoate (n-C16:0)  (cytosol)
   Genes: WP_066120937.1 or WP_066121153.1

85. Fatty-acid-CoA ligase (hexadecenoate transport via vectoral Co-A coupling)
   ATP [cytosol] + CoA [cytosol] + H+ [periplasm] + Hexadecenoate (n-C16:1) [periplasm] -> AMP [cytosol] + H+ [cytosol] + Hexadecenoyl-CoA (n-C16:1CoA) [cytosol] + Diphosphate [cytosol]
   Genes: WP_066113530.1 or WP_066114846.1 or WP_066116721.1 or WP_066118646.1 or WP_066120831.1

86. Fatty-acid-CoA thioesterase (hexadecenoate)
   H2O + Hexadecenoyl-CoA (n-C16:1CoA) -> CoA + H+ + Hexadecenoate (n-C16:1)  (cytosol)
   Genes: WP_066120937.1 or WP_066121153.1

87. Fatty-acid-CoA ligase (octadecanoate transport via vectoral Co-A coupling)
   ATP [cytosol] + CoA [cytosol] + H+ [periplasm] + Octadecanoate (n-C18:0) [periplasm] -> AMP [cytosol] + H+ [cytosol] + Diphosphate [cytosol] + Stearoyl-CoA (n-C18:0CoA) [cytosol]
   Genes: WP_066113530.1 or WP_066114846.1 or WP_066116721.1 or WP_066118646.1 or WP_066120831.1

88. Fatty-acid-CoA thioesterase (octadecanoate), EC 3.1.2.2
   H2O + Stearoyl-CoA (n-C18:0CoA) -> CoA + H+ + Octadecanoate (n-C18:0)  (cytosol)
   Genes: WP_066121153.1

89. Fatty-acid-CoA ligase (octadecenoate transport via vectoral Co-A coupling)
   ATP [cytosol] + CoA [cytosol] + H+ [periplasm] + Octadecenoate (n-C18:1) [periplasm] -> AMP [cytosol] + H+ [cytosol] + Octadecenoyl-CoA (n-C18:1CoA) [cytosol] + Diphosphate [cytosol]
   Genes: WP_066113530.1 or WP_066114846.1 or WP_066116721.1 or WP_066118646.1 or WP_066120831.1

90. Fatty-acid-CoA thioesterase (octadecenoate)
   H2O + Octadecenoyl-CoA (n-C18:1CoA) -> CoA + H+ + Octadecenoate (n-C18:1)  (cytosol)
   Genes: WP_066121153.1

91. Fatty-acid-CoA ligase (hexanoate transport via vectoral Co-A coupling)
   ATP [cytosol] + CoA [cytosol] + H+ [periplasm] + Hexanoate (n-C6:0) [periplasm] -> AMP [cytosol] + H+ [cytosol] + Hexanoyl-CoA (n-C6:0CoA) [cytosol] + Diphosphate [cytosol]
   Genes: WP_066113530.1 or WP_066114846.1 or WP_066116721.1 or WP_066118646.1 or WP_066120831.1

92. Fatty-acid-CoA thioesterase (hexanoate)
   H2O + Hexanoyl-CoA (n-C6:0CoA) -> CoA + H+ + Hexanoate (n-C6:0)  (cytosol)
   Genes: WP_066121153.1

93. Fatty-acid-CoA ligase (octanoate transport via vectoral Co-A coupling)
   ATP [cytosol] + CoA [cytosol] + H+ [periplasm] + Octanoate (n-C8:0) [periplasm] -> AMP [cytosol] + H+ [cytosol] + Octanoyl-CoA (n-C8:0CoA) [cytosol] + Diphosphate [cytosol]
   Genes: WP_066113530.1 or WP_066114846.1 or WP_066116721.1 or WP_066118646.1 or WP_066120831.1

94. Fatty-acid-CoA thioesterase (octanoate)
   H2O + Octanoyl-CoA (n-C8:0CoA) -> CoA + H+ + Octanoate (n-C8:0)  (cytosol)
   Genes: WP_066121153.1

95. Glucosamine-1-phosphate N-acetyltransferase, EC 2.3.1.157
   Acetyl-CoA + D-Glucosamine 1-phosphate -> N-Acetyl-D-glucosamine 1-phosphate + CoA + H+  (cytosol)
   Genes: WP_066114869.1 or WP_066115981.1

96. UDP-N-acetylglucosamine diphosphorylase, EC 2.7.7.23
   N-Acetyl-D-glucosamine 1-phosphate + H+ + UTP -> Diphosphate + UDP-N-acetyl-D-glucosamine  (cytosol)
   Genes: WP_066114869.1 or WP_066115981.1

97. UDP-N-acetylglucosamine 1-carboxyvinyltransferase, EC 2.5.1.7
   Phosphoenolpyruvate + UDP-N-acetyl-D-glucosamine -> Phosphate + UDP-N-acetyl-3-O-(1-carboxyvinyl)-D-glucosamine  (cytosol)
   Genes: WP_066114727.1 or WP_066122428.1

98. UDP-N-acetylenolpyruvoylglucosamine reductase, EC 1.3.1.98
   H+ + NADPH + UDP-N-acetyl-3-O-(1-carboxyvinyl)-D-glucosamine -> NADP+ + UDP-N-acetylmuramate  (cytosol)
   Genes: WP_066120773.1

99. UDP-N-acetylmuramoyl-L-alanine synthetase, EC 6.3.2.8
   L-Alanine + ATP + UDP-N-acetylmuramate -> ADP + H+ + Phosphate + UDP-N-acetylmuramoyl-L-alanine  (cytosol)
   Genes: WP_066119293.1

100. UDP-N-acetylmuramoyl-L-alanyl-D-glutamate synthetase, EC 6.3.2.9
   ATP + D-Glutamate + UDP-N-acetylmuramoyl-L-alanine -> ADP + H+ + Phosphate + UDP-N-acetylmuramoyl-L-alanyl-D-glutamate  (cytosol)
   Genes: WP_066119286.1

101. UDP-N-acetylmuramoyl-L-alanyl-D-glutamyl-meso-2,6-diaminopimelate synthetase, EC 6.3.2.13
   Meso-2,6-Diaminoheptanedioate + ATP + UDP-N-acetylmuramoyl-L-alanyl-D-glutamate -> ADP + H+ + Phosphate + UDP-N-acetylmuramoyl-L-alanyl-D-gamma-glutamyl-meso-2,6-diaminopimelate  (cytosol)
   Genes: WP_083955273.1

102. UTP-glucose-1-phosphate uridylyltransferase (irreversible), EC 2.7.7.9
   D-Glucose 1-phosphate + H+ + UTP -> Diphosphate + UDPglucose  (cytosol)
   Genes: WP_066118053.1

103. UDPglucose 6-dehydrogenase, EC 1.1.1.22
   H2O + 2 NAD+ + UDPglucose -> 3 H+ + 2 NADH + UDP-D-glucuronate  (cytosol)
   Genes: WP_066123318.1

104. Glutamine-fructose-6-phosphate transaminase, EC 2.6.1.16
   D-Fructose 6-phosphate + L-Glutamine -> D-Glucosamine 6-phosphate + L-Glutamate  (cytosol)
   Genes: WP_066120150.1

105. Phosphoglucosamine mutase, EC 5.4.2.10
   D-Glucosamine 1-phosphate <-> D-Glucosamine 6-phosphate  (cytosol)
   Genes: WP_066121997.1

106. Glutamate racemase, EC 5.1.1.3
   D-Glutamate <-> L-Glutamate  (cytosol)
   Genes: WP_066116909.1

107. Myo-inositol 1-phosphatase, EC 3.1.3.25
   H2O + 1D-myo-Inositol 1-phosphate -> Myo-Inositol + Phosphate  (cytosol)
   Genes: WP_066113326.1 or WP_066120279.1

108. DTDP-4-dehydrorhamnose reductase, EC 1.1.1.133
   DTDP-4-dehydro-6-deoxy-L-mannose + H+ + NADPH -> DTDP-L-rhamnose + NADP+  (cytosol)
   Genes: WP_066115357.1 or WP_066120494.1

109. Undecaprenyl-diphosphatase
   H2O + Undecaprenyl diphosphate -> H+ + Phosphate + Undecaprenyl phosphate  (cytosol)
   Genes: WP_066113574.1 or WP_066113652.1

110. GDP-mannose phyrophosphatase, EC 3.6.1.21
   GDP-D-mannose + H2O -> GMP + 2 H+ + D-Mannose 1-phosphate  (cytosol)
   Genes: WP_066119828.1

111. Mannose-1-phosphate guanylyltransferase (GDP), EC 2.7.7.22
   GDP + H+ + D-Mannose 1-phosphate -> GDP-D-mannose + Phosphate  (cytosol)
   Genes: WP_066120488.1